Ectoine biosynthesis in Nocardiopsis mwathae

Class: Amine and polyamine biosynthesis. Proteins placed by automatic annotation (unreviewed entries).

Sub-pathway: L-ectoine from L-aspartate 4-semialdehyde
Step 1 of 3: diaminobutyrate--2-oxoglutarate transaminase (EC 2.6.1.76). Genes: HNR23_003714 (A0A7W9YKF5)
  L-2,4-diaminobutanoate + 2-oxoglutarate = L-aspartate 4-semialdehyde + L-glutamate [RHEA:11160]
Step 2 of 3: diaminobutyrate acetyltransferase (EC 2.3.1.178). Genes: ectA (HNR23_003720, A0A7X0D6V5)
  L-2,4-diaminobutanoate + acetyl-CoA = (2S)-4-acetamido-2-aminobutanoate + CoA + H(+) [RHEA:16901]
Step 3 of 3: ectoine synthase (EC 4.2.1.108). Genes: ectC (HNR23_003713, A0A7W9YK49)
  (2S)-4-acetamido-2-aminobutanoate = L-ectoine + H2O [RHEA:17281]
